MapMan bin: Protein homeostasis > ubiquitin-proteasome system > ubiquitin-fold protein conjugation > ubiquitin conjugation (ubiquitylation) > ubiquitin-ligase E3 activities > RING-domain E3 ligase activities > RING-H2-class ligase activities > ubiquitin protein ligase (RIE1)
Species: Setaria italica
Database: MapMan bin assignment (PLAZA 5.0)
Identifier: 19.2.2.1.4.3.3.7
Parent bin: Protein homeostasis > ubiquitin-proteasome system > ubiquitin-fold protein conjugation > ubiquitin conjugation (ubiquitylation) > ubiquitin-ligase E3 activities > RING-domain E3 ligase activities > RING-H2-class ligase activities

Genes assigned to this bin (7):
Seita.3G104300, Seita.5G126400, Seita.1G345800, Seita.2G176000, Seita.1G311700, Seita.2G127600, Seita.7G203100
